A KEGG organism pathway
Organism: Balearica regulorum gibbericeps (East African grey crowned-crane) (Eukaryotes > Animals > Birds > other Neoaves)
Genes are placed on KEGG's reference pathway by orthology. The organism may not use every step.
Only part of this genome's gene assignments is listed here.

Reaction sequence 1
Step 1: Lactosylceramide => Lc3Cer. UDP-N-acetyl-D-glucosamine + Lactosylceramide <=> UDP + Lc3Cer (R05971, EC 2.4.1.206). Catalysed by beta-1,3-N-acetylglucosaminyltransferase 5: B3GNT5 (104635846).
Step 2: Lc3Cer => Lc4Cer. UDP-D-galactose + Lc3Cer <=> UDP + Lc4Cer (R06006, EC 2.4.1.86). Catalysed by beta-1,3-galactosyltransferase 5: B3GALT5 (104639638); beta-1,3-galactosyltransferase 1: B3GALT1 (104639744); beta-1,3-galactosyltransferase 2: B3GALT2 (104636130), 104642467.

Further reactions
- Lc3Cer => Paragloboside. UDP-D-galactose + Lc3Cer <=> UDP + Paragloboside (R05977, EC 2.4.1.275, 2.4.1.-). Catalysed by beta-1,4-galactosyltransferase 1: B4GALT1 (104635241); beta-1,4-galactosyltransferase 2: B4GALT2 (104632177); beta-1,4-galactosyltransferase 3: B4GALT3 (104634612); beta-1,4-galactosyltransferase 4: B4GALT4 (104634611).
- Lc4Cer => 3'-isoLM1. CMP-N-acetylneuraminate + Lc4Cer <=> CMP + 3'-isoLM1 (R06153, EC 2.4.3.6). Catalysed by N-acetyllactosaminide alpha-2,3-sialyltransferase (sialyltransferase 6): ST3GAL3 (104632437); beta-galactoside alpha-2,3-sialyltransferase (sialyltransferase 4C): ST3GAL4 (104631952).
- 3'-isoLM1 => Fuc-3'-isoLM1. GDP-L-fucose + 3'-isoLM1 <=> GDP + Fuc-3'-isoLM1 (R06165, EC 2.4.1.65). Catalysed by galactoside 3(4)-fucosyltransferase 3: 104641470.
- Lc4Cer => Fuc-Lc4Cer. GDP-L-fucose + Lc4Cer <=> GDP + Fuc-Lc4Cer (R06155, EC 2.4.1.65). Catalysed by galactoside 3(4)-fucosyltransferase 3: 104641470.
- IV2Fuc-Lc4Cer => IV2Fuc,III4Fuc-Lc4Cer. GDP-L-fucose + IV2Fuc-Lc4Cer <=> GDP + IV2Fuc,III4Fuc-Lc4Cer (R06163, EC 2.4.1.65). Catalysed by galactoside 3(4)-fucosyltransferase 3: 104641470.
- IV2Fuc-Lc4Cer => Type IA glycolipid. UDP-N-acetyl-D-galactosamine + IV2Fuc-Lc4Cer <=> UDP + Type IA glycolipid (R06167, EC 2.4.1.40). Catalysed by histo-blood group ABO system transferase: 104633466.
- Type IA glycolipid => ALeb glycolipid. GDP-L-fucose + Type IA glycolipid <=> GDP + ALeb glycolipid (R06162, EC 2.4.1.65). Catalysed by galactoside 3(4)-fucosyltransferase 3: 104641470.
- IV2Fuc-Lc4Cer => Type IB glycolipid. UDP-D-galactose + IV2Fuc-Lc4Cer <=> UDP + Type IB glycolipid (R06168, EC 2.4.1.37). Catalysed by histo-blood group ABO system transferase: 104633466.
- Type IB glycolipid => BLeb glycolipid. GDP-L-fucose + Type IB glycolipid <=> GDP + BLeb glycolipid (R06164, EC 2.4.1.65). Catalysed by galactoside 3(4)-fucosyltransferase 3: 104641470.
- Paragloboside => nLc5Cer. UDP-N-acetyl-D-glucosamine + Paragloboside <=> UDP + nLc5Cer (R05975, EC 2.4.1.149). Catalysed by N-acetyllactosaminide beta-1,3-N-acetylglucosaminyltransferase: B3GNT2 (104631330); beta-1,3-N-acetylglucosaminyltransferase 4: B3GNT4 (104638544).
- nLc5Cer => nLc6Cer. UDP-D-galactose + nLc5Cer <=> UDP + nLc6Cer (R06033, EC 2.4.1.-). Catalysed by beta-1,4-galactosyltransferase 1: B4GALT1; beta-1,4-galactosyltransferase 3: B4GALT3; beta-1,4-galactosyltransferase 4: B4GALT4.
- nLc6Cer => nLc7Cer. UDP-N-acetyl-D-glucosamine + nLc6Cer <=> UDP + nLc7Cer (R05974, EC 2.4.1.149). Catalysed by N-acetyllactosaminide beta-1,3-N-acetylglucosaminyltransferase: B3GNT2.
- VI2Fuc-nLc6 => (Gal)3 (Glc)1 (GlcNAc)2 (LFuc)2 (Cer)1. GDP-L-fucose + VI2Fuc-nLc6 <=> GDP + G00081 (R06076, EC 2.4.1.152, 2.4.1.65). Catalysed by galactoside 3(4)-fucosyltransferase 3: 104641470; 4-galactosyl-N-acetylglucosaminide 3-alpha-L-fucosyltransferase: FUT9 (104633436).
- (Gal)3 (Glc)1 (GlcNAc)2 (LFuc)2 (Cer)1 => Trifucosyl Lewis y. GDP-L-fucose + G00081 <=> GDP + Trifucosyl Lewis y (R06227, EC 2.4.1.152, 2.4.1.65). Catalysed by galactoside 3(4)-fucosyltransferase 3: 104641470; 4-galactosyl-N-acetylglucosaminide 3-alpha-L-fucosyltransferase: FUT9.
- VI2Fuc-nLc6 => (Gal)4 (Glc)1 (GlcNAc)2 (LFuc)1 (Cer)1. UDP-D-galactose + VI2Fuc-nLc6 <=> UDP + G00083 (R06190, EC 2.4.1.37). Catalysed by histo-blood group ABO system transferase: 104633466.
- VI2Fuc-nLc6 => (Gal)3 (GalNAc)1 (Glc)1 (GlcNAc)2 (LFuc)1 (Cer)1. UDP-N-acetyl-D-galactosamine + VI2Fuc-nLc6 <=> UDP + G00072 (R06193, EC 2.4.1.40). Catalysed by histo-blood group ABO system transferase: 104633466.
- nLc6Cer => VI3NeuAc-nLc6Cer. CMP-N-acetylneuraminate + nLc6Cer <=> CMP + VI3NeuAc-nLc6Cer (R06037, EC 2.4.3.6). Catalysed by N-acetyllactosaminide alpha-2,3-sialyltransferase (sialyltransferase 10): ST3GAL6 (104631051).
- nLc6Cer => V3Fuc-nLc6Cer. GDP-L-fucose + nLc6Cer <=> GDP + V3Fuc-nLc6Cer (R06038, EC 2.4.1.152, 2.4.1.65). Catalysed by galactoside 3(4)-fucosyltransferase 3: 104641470; 4-galactosyl-N-acetylglucosaminide 3-alpha-L-fucosyltransferase: FUT9.
- V3Fuc-nLc6Cer => V3Fuc,III3Fuc-nLc6Cer. GDP-L-fucose + V3Fuc-nLc6Cer <=> GDP + V3Fuc,III3Fuc-nLc6Cer (R06221, EC 2.4.1.152, 2.4.1.65). Catalysed by galactoside 3(4)-fucosyltransferase 3: 104641470; 4-galactosyl-N-acetylglucosaminide 3-alpha-L-fucosyltransferase: FUT9.
- nLc6Cer => III3Fuc-nLc6Cer. GDP-L-fucose + nLc6Cer <=> GDP + III3Fuc-nLc6Cer (R06230, EC 2.4.1.152, 2.4.1.65). Catalysed by galactoside 3(4)-fucosyltransferase 3: 104641470; 4-galactosyl-N-acetylglucosaminide 3-alpha-L-fucosyltransferase: FUT9.
- Type II B antigen => III3,IV2Fuca,IV3Gala-nLc4-Cer. Type II B antigen + GDP-L-fucose <=> III3,IV2Fuca,IV3Gala-nLc4-Cer + GDP (R13174, EC 2.4.1.65). Catalysed by galactoside 3(4)-fucosyltransferase 3: 104641470.
- IV2Fuc-nLc4Cer => Type II B antigen. UDP-D-galactose + IV2Fuc-nLc4Cer <=> UDP + Type II B antigen (R06029, EC 2.4.1.37). Catalysed by histo-blood group ABO system transferase: 104633466.
- IV2Fuc-nLc4Cer => III3,IV2Fuc-nLc4Cer. GDP-L-fucose + IV2Fuc-nLc4Cer <=> GDP + III3,IV2Fuc-nLc4Cer (R06095, EC 2.4.1.152, 2.4.1.65). Catalysed by galactoside 3(4)-fucosyltransferase 3: 104641470; 4-galactosyl-N-acetylglucosaminide 3-alpha-L-fucosyltransferase: FUT9.
- IV2Fuc-nLc4Cer => Type II A antigen. UDP-N-acetyl-D-galactosamine + IV2Fuc-nLc4Cer <=> UDP + Type II A antigen (R06187, EC 2.4.1.40). Catalysed by histo-blood group ABO system transferase: 104633466.
- Type II A antigen => III3,IV2Fuca,IV3GalNAca-nLc4-Cer. Type II A antigen + GDP-L-fucose <=> III3,IV2Fuca,IV3GalNAca-nLc4-Cer + GDP (R13173, EC 2.4.1.65). Catalysed by galactoside 3(4)-fucosyltransferase 3: 104641470.
- Paragloboside => III3Fuc-nLc4Cer. GDP-L-fucose + Paragloboside <=> GDP + III3Fuc-nLc4Cer (R06025, EC 2.4.1.152, 2.4.1.65). Catalysed by galactoside 3(4)-fucosyltransferase 3: 104641470; 4-galactosyl-N-acetylglucosaminide 3-alpha-L-fucosyltransferase: FUT9.
- Paragloboside => Sialyl-3-paragloboside. CMP-N-acetylneuraminate + Paragloboside <=> CMP + Sialyl-3-paragloboside (R06026, EC 2.4.3.6). Catalysed by N-acetyllactosaminide alpha-2,3-sialyltransferase (sialyltransferase 10): ST3GAL6.
- Sialyl-3-paragloboside => IV3NeuAc,III3Fuc-nLc4Cer. GDP-L-fucose + Sialyl-3-paragloboside <=> GDP + IV3NeuAc,III3Fuc-nLc4Cer (R06075, EC 2.4.1.65, 2.4.1.-). Catalysed by galactoside 3(4)-fucosyltransferase 3: 104641470; galactoside alpha-1,3-fucosyltransferase 7: FUT7 (104644092).
- Paragloboside => IV4Gala-nLc4-Cer. UDP-D-galactose + Paragloboside <=> UDP + IV4Gala-nLc4-Cer (R11375, EC 2.4.1.228). Catalysed by lactosylceramide 4-alpha-galactosyltransferase: 104631509, 104631658.
- Paragloboside => PX2. UDP-N-acetyl-D-galactosamine + Paragloboside <=> UDP + PX2 (R11378, EC 2.4.1.79). Catalysed by galactosylgalactosylglucosylceramide beta-D-acetylgalactosaminyltransferase: B3GALNT1 (104642724).
- Type IIIH glycolipid => Type IIIA glycolipid. UDP-N-acetyl-D-galactosamine + Type IIIH glycolipid <=> UDP + Type IIIA glycolipid (R06197, EC 2.4.1.40). Catalysed by histo-blood group ABO system transferase: 104633466.
- nLc8Cer => (Gal)4 (Glc)1 (GlcNAc)3 (LFuc)1 (Cer)1. GDP-L-fucose + nLc8Cer <=> GDP + G00084 (R06039, EC 2.4.1.152, 2.4.1.65). Catalysed by galactoside 3(4)-fucosyltransferase 3: 104641470; 4-galactosyl-N-acetylglucosaminide 3-alpha-L-fucosyltransferase: FUT9.
- (Gal)4 (Glc)1 (GlcNAc)3 (LFuc)1 (Cer)1 => (Gal)4 (Glc)1 (GlcNAc)3 (LFuc)2 (Cer)1. GDP-L-fucose + G00084 <=> GDP + G00085 (R06222, EC 2.4.1.152, 2.4.1.65). Catalysed by galactoside 3(4)-fucosyltransferase 3: 104641470; 4-galactosyl-N-acetylglucosaminide 3-alpha-L-fucosyltransferase: FUT9.
- (Gal)4 (Glc)1 (GlcNAc)3 (LFuc)2 (Cer)1 => (Gal)4 (Glc)1 (GlcNAc)3 (LFuc)3 (Cer)1. GDP-L-fucose + G00085 <=> GDP + G00086 (R06224, EC 2.4.1.152, 2.4.1.65). Catalysed by galactoside 3(4)-fucosyltransferase 3: 104641470; 4-galactosyl-N-acetylglucosaminide 3-alpha-L-fucosyltransferase: FUT9.
- (Gal)4 (GalNAc)1 (Glc)1 (GlcNAc)2 (LFuc)2 (Cer)1 => Type IIIAb. UDP-N-acetyl-D-galactosamine + G00074 <=> UDP + Type IIIAb (R06191, EC 2.4.1.40). Catalysed by histo-blood group ABO system transferase: 104633466.

This pathway is Glycosphingolipid biosynthesis - lacto and neolacto series - Balearica regulorum gibbericeps (East African grey crowned-crane).
KEGG pathway breg00601
Class: Metabolism > Glycan biosynthesis and metabolism

Modules complete in this genome
- Glycosphingolipid biosynthesis, lacto-series, LacCer => Lc4Cer (M00070)
- Glycosphingolipid biosynthesis, neolacto-series, LacCer => nLc4Cer (M00071)
